DUMP biosynthesis in Marinobacter segnicrescens

Class: Pyrimidine metabolism. Proteins placed by automatic annotation (unreviewed entries).

Sub-pathway: dUMP from dCTP (dUTP route)
Step 1 of 2: dCTP deaminase (EC 3.5.4.13). Genes: dcd (SAMN04487962_101267, A0A1H9YNQ2)
  dCTP + H2O + H(+) = dUTP + NH4(+) [RHEA:22680]
Step 2 of 2: dUTP diphosphatase (EC 3.6.1.23). Genes: dut (SAMN04487962_11445, A0A1I0FTH3)
  dUTP + H2O = dUMP + diphosphate + H(+) [RHEA:10248]
